Ligand: Q0J3J9
Organism: Oryza sativa Japonica Group

Receptors in cell-cell communication lists:
- Os02g0679500: listed by PlantPhoneDB; from orthologs
- Os04g0577200: listed by PlantPhoneDB; from orthologs
- Os08g0525000: listed by PlantPhoneDB; from orthologs
- RAC5 (Rac-like GTP-binding protein 5): listed by PlantPhoneDB; from orthologs